A KEGG organism pathway
Organism: Candidatus Symbiobacter mobilis (Prokaryotes > Bacteria > Betaproteobacteria > Symbiobacter)
Projected from a reference pathway through KEGG orthologs, so not all of it need apply to this organism.

[Reactions]
* Ammonia => L-Glutamine. ATP + L-Glutamate + Ammonia <=> ADP + Orthophosphate + L-Glutamine (R00253, EC 6.3.1.2). Catalysed by glutamine synthetase: glnA (Cenrod_0904).
* L-Glutamate <=> Ammonia. L-Glutamate + NADP+ + H2O <=> 2-Oxoglutarate + Ammonia + NADPH + H+ (R00248, EC 1.4.1.13, 1.4.1.4). Catalysed by glutamate dehydrogenase (NADP+): gdhA (Cenrod_0775); glutamate synthase (NADPH) large chain: gltB (Cenrod_1616); glutamate synthase (NADPH) small chain: gltD (Cenrod_1615).
* L-Glutamine => L-Glutamate. 2 L-Glutamate + NADP+ <=> L-Glutamine + 2-Oxoglutarate + NADPH + H+ (R00114, EC 1.4.1.13). Catalysed by glutamate synthase (NADPH) large chain: gltB; glutamate synthase (NADPH) small chain: gltD.
* CO2 => HCO3-. HCO3- + H+ <=> CO2 + H2O (R10092, EC 4.2.1.1). Catalysed by carbonic anhydrase: cah (Cenrod_2571).
* 2-Nitropropane => Nitrite. Ethylnitronate + Oxygen + Reduced FMN <=> Acetaldehyde + Nitrite + FMN + H2O (R00025, EC 1.13.12.16). Catalysed by nitronate monooxygenase: Cenrod_2028.

This pathway is Nitrogen metabolism - Candidatus Symbiobacter mobilis.
KEGG pathway cbx00910
Class: Metabolism > Energy metabolism
